Lipoprotein biosynthesis (signal peptide cleavage) in Candidatus Syntrophocurvum alkaliphilum

Class: Protein modification. Proteins placed by automatic annotation (unreviewed entries).

Other members. Genes: lspA (SYNTR_1080, A0A6I6DHA2)
